Phenylalanine biosynthesis I

Organism: Triticum urartu
Source: Plant Reactome R-TUR-1119389; GO: obsolete L-phenylalanine biosynthetic process from chorismate via phenylpyruvate (GO:0033585)

Inferred computationally, by protein orthology, from the curated rice pathway; names of forms and residue numbers follow that pathway's proteins.

Part of: Amino acid biosynthesis

Steps in order:

Step 1. chorismate mutase
CRSM [plastid stroma] => prephenate [cytosol]
Catalyst: chorismate mutase [cytosol], chorismate mutase activity (EC 5.4.99.5)
Where:
  CRSM = chorismic acid
  prephenate = prephenic acid
  chorismate mutase = any of LOC125517214, LOC125544865, Homologues of chorismate mutase (LOC_OS08G34290.1)
  Homologues of chorismate mutase (LOC_OS08G34290.1) = any of LOC125524382, TuG1812G0700002674.01
Leads to: step 2

Step 2. prephenate dehydratase
prephenate => phenylpyruvate + H2O + CO2
Compartment: cytosol
Catalyst: prephenate dehydratase, prephenate dehydratase activity (EC 4.2.1.51)
Where:
  phenylpyruvate = keto-phenylpyruvic acid
  prephenate dehydratase = any of LOC125510267, TuG1812G0200000846.01, Homologues of P-protein (LOC_OS03G17730.1)
  Homologues of P-protein (LOC_OS03G17730.1) = any of LOC125552019, LOC125552027
Leads to: step 3

Step 3. aromatic amino acid transferase
phenylpyruvate + L-Glu => L-Phe + 2OG
Compartment: cytosol
Catalyst: aminotransferase / tyrosine aminotransferase, aromatic-amino-acid:2-oxoglutarate transaminase activity (EC 2.6.1.57)
Where:
  L-Glu = L-glutamate(1-)
  L-Phe = L-phenylalanine zwitterion
  2OG = 2-oxoglutarate(2-)
  aminotransferase / tyrosine aminotransferase = any of Homologues of aminotransferase / tyrosine transaminase, LOC125517634, LOC125546608, LOC125523452
  Homologues of aminotransferase / tyrosine transaminase = any of LOC125514922, TuG1812G0300003775.01
Leads on, in another pathway, to: Conversion of cytosolic phenylpyruvate into phenylacetaldehyde (in Phenylalanine degradation III); Phenylalanine ammonia-lyase (in Phenylpropanoid biosynthesis, initial reactions)

Genes (13): LOC125510267, LOC125514922, LOC125517214, LOC125517634, LOC125523452, LOC125524382, LOC125544865, LOC125546608, LOC125552019, LOC125552027, TuG1812G0200000846.01, TuG1812G0300003775.01, TuG1812G0700002674.01